IMP biosynthesis via salvage pathway in Atrichornis clamosus

Class: Purine metabolism. Proteins placed by automatic annotation (unreviewed entries).

Sub-pathway: IMP from hypoxanthine
Step 1 of 1: hypoxanthine phosphoribosyltransferase (EC 2.4.2.8). Genes: Prtfdc1 (ATRCLA_R03473, A0A852P5A9)
  IMP + diphosphate = hypoxanthine + 5-phospho-alpha-D-ribose 1-diphosphate [RHEA:17973]
Step 1 of 1: hypoxanthine phosphoribosyltransferase (EC 2.4.2.8). Genes: Hprt1 (ATRCLA_R05057, A0A852PDC2)
  IMP + diphosphate = hypoxanthine + 5-phospho-alpha-D-ribose 1-diphosphate [RHEA:17973]
  GMP + diphosphate = guanine + 5-phospho-alpha-D-ribose 1-diphosphate [RHEA:25424]

Not placed at a step:
Other members. Genes: Ampd1 (ATRCLA_R12013, A0A852NW73), Ampd2_0 (ATRCLA_R00429, A0A852P5D8), Ampd3 (ATRCLA_R11186, A0A852PIK1)
